Organism: Citrus clementina
Source: MapMan bin assignment (PLAZA 5.0)

Genes assigned to this bin (2):
- LOC18048750 (GPI ethanolamine phosphate transferase 3)
- LOC18049122 (GPI ethanolamine phosphate transferase 3)

MapMan bin: Protein modification > lipidation > glycophosphatidylinositol (GPI) anchor addition > GPI pre-assembly > phosphodiesterase (PIG-O)
Identifier: 18.3.4.1.8
Parent bin: Protein modification > lipidation > glycophosphatidylinositol (GPI) anchor addition > GPI pre-assembly
